# Exopolysaccharide biosynthesis - Pseudomonas rhizosphaerae
KEGG pathway prh00543
Organism: Pseudomonas rhizosphaerae (Prokaryotes > Bacteria > other Gammaproteobacteria > Pseudomonas)
Derived from the reference map by orthology, which does not show that the pathway is active here.
Class: Metabolism > Glycan biosynthesis and metabolism

[Genes]
  LT40_10920: alginate O-acetyltransferase [K19294]
  LT40_03520: serine acetyltransferase [K00640; EC 2.3.1.30]
  LT40_17400: serine acetyltransferase [K00640; EC 2.3.1.30]
